# LOC103836150 targets (part 1 of 2)

Organism: Brassica rapa
Source: PlantRegMap

Genes with the motif in their promoter (2733):
LOC103249170, LOC103827508, LOC103827515, LOC103827526, LOC103827527, LOC103827533, LOC103827555, LOC103827562, LOC103827573, LOC103827596, LOC103827597, LOC103827600, LOC103827608, LOC103827616, LOC103827626, LOC103827676, LOC103827719, LOC103827742, LOC103827745, LOC103827769, LOC103827833, LOC103827885, LOC103827937, LOC103827938, LOC103827958,
LOC103827977, LOC103827986, LOC103827991, LOC103828001, LOC103828023, LOC103828031, LOC103828032, LOC103828051, LOC103828059, LOC103828093, LOC103828105, LOC103828113, LOC103828120, LOC103828137, LOC103828139, LOC103828147, LOC103828148, LOC103828169, LOC103828170, LOC103828172, LOC103828174, LOC103828188, LOC103828201, LOC103828213, LOC103828215,
LOC103828266, LOC103828282, LOC103828318, LOC103828324, LOC103828391, LOC103828434, LOC103828484, LOC103828498, LOC103828501, LOC103828538, LOC103828547, LOC103828555, LOC103828558, LOC103828565, LOC103828577, LOC103828579, LOC103828592, LOC103828594, LOC103828602, LOC103828635, LOC103828663, LOC103828665, LOC103828667, LOC103828722, LOC103828733,
LOC103828817, LOC103828822, LOC103828823, LOC103828829, LOC103828868, LOC103828885, LOC103828892, LOC103828895, LOC103828930, LOC103828945, LOC103828955, LOC103828961, LOC103828962, LOC103828964, LOC103828970, LOC103828980, LOC103828982, LOC103828995, LOC103829007, LOC103829012, LOC103829023, LOC103829063, LOC103829081, LOC103829085, LOC103829097,
LOC103829116, LOC103829125, LOC103829132, LOC103829151, LOC103829164, LOC103829170, LOC103829171, LOC103829196, LOC103829215, LOC103829319, LOC103829334, LOC103829425, LOC103829428, LOC103829432, LOC103829453, LOC103829454, LOC103829455, LOC103829456, LOC103829469, LOC103829483, LOC103829495, LOC103829520, LOC103829522, LOC103829527, LOC103829546,
LOC103829566, LOC103829603, LOC103829636, LOC103829649, LOC103829650, LOC103829700, LOC103829709, LOC103829718, LOC103829828, LOC103829841, LOC103829876, LOC103829890, LOC103829903, LOC103829941, LOC103829942, LOC103829952, LOC103829976, LOC103829986, LOC103829989, LOC103830015, LOC103830064, LOC103830093, LOC103830126, LOC103830139, LOC103830144,
LOC103830146, LOC103830147, LOC103830172, LOC103830175, LOC103830178, LOC103830179, LOC103830210, LOC103830214, LOC103830233, LOC103830249, LOC103830254, LOC103830261, LOC103830270, LOC103830271, LOC103830281, LOC103830282, LOC103830295, LOC103830321, LOC103830329, LOC103830365, LOC103830370, LOC103830372, LOC103830386, LOC103830395, LOC103830397,
LOC103830398, LOC103830399, LOC103830440, LOC103830448, LOC103830450, LOC103830479, LOC103830534, LOC103830556, LOC103830590, LOC103830598, LOC103830654, LOC103830685, LOC103830690, LOC103830704, LOC103830713, LOC103830761, LOC103830762, LOC103830806, LOC103830808, LOC103830828, LOC103830832, LOC103830839, LOC103830888, LOC103830938, LOC103830986,
LOC103830987, LOC103831000, LOC103831053, LOC103831065, LOC103831078, LOC103831113, LOC103831147, LOC103831150, LOC103831173, LOC103831268, LOC103831356, LOC103831380, LOC103831396, LOC103831484, LOC103831542, LOC103831544, LOC103831560, LOC103831575, LOC103831576, LOC103831588, LOC103831639, LOC103831648, LOC103831658, LOC103831682, LOC103831683,
LOC103831694, LOC103831704, LOC103831750, LOC103831753, LOC103831756, LOC103831780, LOC103831803, LOC103831810, LOC103831860, LOC103831863, LOC103831866, LOC103831867, LOC103831868, LOC103831909, LOC103831911, LOC103831918, LOC103831920, LOC103831950, LOC103831972, LOC103831973, LOC103831997, LOC103832004, LOC103832011, LOC103832018, LOC103832046,
LOC103832059, LOC103832060, LOC103832065, LOC103832066, LOC103832090, LOC103832091, LOC103832101, LOC103832102, LOC103832147, LOC103832165, LOC103832170, LOC103832189, LOC103832191, LOC103832195, LOC103832205, LOC103832215, LOC103832225, LOC103832276, LOC103832287, LOC103832315, LOC103832316, LOC103832340, LOC103832342, LOC103832345, LOC103832347,
LOC103832352, LOC103832353, LOC103832354, LOC103832368, LOC103832374, LOC103832397, LOC103832444, LOC103832446, LOC103832461, LOC103832469, LOC103832474, LOC103832479, LOC103832494, LOC103832498, LOC103832511, LOC103832521, LOC103832563, LOC103832610, LOC103832639, LOC103832712, LOC103832713, LOC103832766, LOC103832768, LOC103832772, LOC103832789,
LOC103832804, LOC103832835, LOC103832839, LOC103832871, LOC103832970, LOC103832998, LOC103833039, LOC103833076, LOC103833094, LOC103833114, LOC103833148, LOC103833166, LOC103833167, LOC103833168, LOC103833187, LOC103833190, LOC103833199, LOC103833218, LOC103833246, LOC103833282, LOC103833302, LOC103833304, LOC103833313, LOC103833380, LOC103833388,
LOC103833399, LOC103833400, LOC103833405, LOC103833412, LOC103833414, LOC103833420, LOC103833430, LOC103833503, LOC103833581, LOC103833582, LOC103833593, LOC103833614, LOC103833616, LOC103833628, LOC103833664, LOC103833667, LOC103833675, LOC103833686, LOC103833699, LOC103833722, LOC103833723, LOC103833724, LOC103833731, LOC103833739, LOC103833745,
LOC103833793, LOC103833804, LOC103833810, LOC103833827, LOC103833828, LOC103833833, LOC103833851, LOC103833892, LOC103833896, LOC103833905, LOC103833912, LOC103833928, LOC103833930, LOC103833955, LOC103833973, LOC103833987, LOC103833989, LOC103834020, LOC103834031, LOC103834065, LOC103834075, LOC103834093, LOC103834101, LOC103834105, LOC103834111,
LOC103834112, LOC103834128, LOC103834135, LOC103834142, LOC103834156, LOC103834158, LOC103834172, LOC103834253, LOC103834312, LOC103834331, LOC103834396, LOC103834426, LOC103834441, LOC103834543, LOC103834566, LOC103834569, LOC103834585, LOC103834588, LOC103834660, LOC103834664, LOC103834701, LOC103834752, LOC103834778, LOC103834789, LOC103834790,
LOC103834791, LOC103834829, LOC103834853, LOC103834865, LOC103834884, LOC103834900, LOC103834918, LOC103834935, LOC103834982, LOC103834992, LOC103835015, LOC103835037, LOC103835048, LOC103835057, LOC103835101, LOC103835131, LOC103835147, LOC103835161, LOC103835170, LOC103835177, LOC103835186, LOC103835189, LOC103835208, LOC103835209, LOC103835267,
LOC103835288, LOC103835301, LOC103835305, LOC103835311, LOC103835314, LOC103835339, LOC103835346, LOC103835351, LOC103835365, LOC103835366, LOC103835385, LOC103835398, LOC103835418, LOC103835436, LOC103835468, LOC103835471, LOC103835472, LOC103835484, LOC103835501, LOC103835524, LOC103835525, LOC103835526, LOC103835531, LOC103835551, LOC103835558,
LOC103835588, LOC103835626, LOC103835676, LOC103835680, LOC103835690, LOC103835739, LOC103835740, LOC103835800, LOC103835821, LOC103835830, LOC103835831, LOC103835853, LOC103835865, LOC103835875, LOC103835899, LOC103835917, LOC103835971, LOC103836025, LOC103836027, LOC103836036, LOC103836037, LOC103836044, LOC103836045, LOC103836051, LOC103836086,
LOC103836092, LOC103836159, LOC103836198, LOC103836219, LOC103836234, LOC103836249, LOC103836261, LOC103836347, LOC103836377, LOC103836401, LOC103836441, LOC103836454, LOC103836494, LOC103836506, LOC103836508, LOC103836512, LOC103836514, LOC103836526, LOC103836567, LOC103836574, LOC103836609, LOC103836630, LOC103836669, LOC103836672, LOC103836697,
LOC103836703, LOC103836707, LOC103836710, LOC103836716, LOC103836718, LOC103836719, LOC103836727, LOC103836739, LOC103836841, LOC103836844, LOC103836876, LOC103836893, LOC103836897, LOC103836898, LOC103836907, LOC103836910, LOC103836924, LOC103836928, LOC103836929, LOC103836944, LOC103836957, LOC103836958, LOC103836964, LOC103836982, LOC103836985,
LOC103837031, LOC103837077, LOC103837106, LOC103837122, LOC103837131, LOC103837142, LOC103837169, LOC103837204, LOC103837268, LOC103837277, LOC103837345, LOC103837369, LOC103837370, LOC103837377, LOC103837434, LOC103837463, LOC103837477, LOC103837491, LOC103837539, LOC103837561, LOC103837571, LOC103837581, LOC103837585, LOC103837596, LOC103837601,
LOC103837602, LOC103837603, LOC103837606, LOC103837610, LOC103837613, LOC103837652, LOC103837654, LOC103837656, LOC103837662, LOC103837670, LOC103837738, LOC103837776, LOC103837787, LOC103837803, LOC103837839, LOC103837868, LOC103837871, LOC103837876, LOC103837904, LOC103837937, LOC103837950, LOC103837952, LOC103837970, LOC103837971, LOC103838059,
LOC103838115, LOC103838116, LOC103838125, LOC103838139, LOC103838140, LOC103838144, LOC103838155, LOC103838204, LOC103838210, LOC103838212, LOC103838223, LOC103838224, LOC103838240, LOC103838256, LOC103838257, LOC103838290, LOC103838294, LOC103838295, LOC103838305, LOC103838310, LOC103838370, LOC103838371, LOC103838377, LOC103838394, LOC103838416,
LOC103838487, LOC103838502, LOC103838511, LOC103838559, LOC103838576, LOC103838606, LOC103838608, LOC103838618, LOC103838623, LOC103838652, LOC103838670, LOC103838686, LOC103838718, LOC103838719, LOC103838763, LOC103838778, LOC103838804, LOC103838810, LOC103838823, LOC103838831, LOC103838847, LOC103838856, LOC103838878, LOC103838880, LOC103838908,
LOC103838924, LOC103838930, LOC103838946, LOC103838952, LOC103838959, LOC103839029, LOC103839039, LOC103839040, LOC103839051, LOC103839056, LOC103839067, LOC103839068, LOC103839075, LOC103839090, LOC103839096, LOC103839103, LOC103839108, LOC103839160, LOC103839169, LOC103839174, LOC103839191, LOC103839194, LOC103839236, LOC103839260, LOC103839309,
LOC103839313, LOC103839325, LOC103839370, LOC103839449, LOC103839501, LOC103839511, LOC103839512, LOC103839532, LOC103839593, LOC103839604, LOC103839609, LOC103839619, LOC103839629, LOC103839639, LOC103839660, LOC103839661, LOC103839667, LOC103839680, LOC103839709, LOC103839711, LOC103839722, LOC103839723, LOC103839746, LOC103839780, LOC103839813,
LOC103839833, LOC103839870, LOC103839903, LOC103839925, LOC103839979, LOC103840000, LOC103840023, LOC103840030, LOC103840067, LOC103840096, LOC103840142, LOC103840154, LOC103840165, LOC103840181, LOC103840209, LOC103840238, LOC103840350, LOC103840364, LOC103840391, LOC103840392, LOC103840429, LOC103840431, LOC103840449, LOC103840453, LOC103840485,
LOC103840487, LOC103840493, LOC103840509, LOC103840580, LOC103840585, LOC103840598, LOC103840618, LOC103840619, LOC103840620, LOC103840621, LOC103840631, LOC103840632, LOC103840658, LOC103840668, LOC103840688, LOC103840718, LOC103840737, LOC103840743, LOC103840760, LOC103840772, LOC103840796, LOC103840802, LOC103840808, LOC103840810, LOC103840811,
LOC103840846, LOC103840909, LOC103840913, LOC103840916, LOC103840922, LOC103840937, LOC103840945, LOC103840977, LOC103840978, LOC103840980, LOC103841019, LOC103841052, LOC103841073, LOC103841075, LOC103841104, LOC103841108, LOC103841109, LOC103841116, LOC103841127, LOC103841150, LOC103841216, LOC103841229, LOC103841233, LOC103841286, LOC103841287,
LOC103841308, LOC103841323, LOC103841326, LOC103841346, LOC103841359, LOC103841367, LOC103841396, LOC103841401, LOC103841412, LOC103841421, LOC103841428, LOC103841472, LOC103841507, LOC103841550, LOC103841551, LOC103841554, LOC103841557, LOC103841583, LOC103841612, LOC103841628, LOC103841641, LOC103841649, LOC103841652, LOC103841659, LOC103841661,
LOC103841689, LOC103841690, LOC103841699, LOC103841708, LOC103841730, LOC103841731, LOC103841732, LOC103841740, LOC103841767, LOC103841785, LOC103841818, LOC103841829, LOC103841875, LOC103841927, LOC103841933, LOC103841935, LOC103841940, LOC103841948, LOC103841958, LOC103841960, LOC103841986, LOC103841995, LOC103842015, LOC103842045, LOC103842054,
LOC103842065, LOC103842082, LOC103842083, LOC103842098, LOC103842108, LOC103842112, LOC103842116, LOC103842117, LOC103842129, LOC103842148, LOC103842166, LOC103842175, LOC103842177, LOC103842178, LOC103842199, LOC103842200, LOC103842224, LOC103842244, LOC103842255, LOC103842257, LOC103842272, LOC103842281, LOC103842298, LOC103842304, LOC103842314,
LOC103842315, LOC103842324, LOC103842355, LOC103842361, LOC103842374, LOC103842429, LOC103842454, LOC103842455, LOC103842458, LOC103842477, LOC103842483, LOC103842484, LOC103842497, LOC103842508, LOC103842514, LOC103842541, LOC103842559, LOC103842562, LOC103842563, LOC103842588, LOC103842616, LOC103842641, LOC103842676, LOC103842689, LOC103842690,
LOC103842693, LOC103842696, LOC103842698, LOC103842701, LOC103842721, LOC103842741, LOC103842759, LOC103842765, LOC103842771, LOC103842792, LOC103842799, LOC103842811, LOC103842816, LOC103842846, LOC103842851, LOC103842855, LOC103842862, LOC103842865, LOC103842872, LOC103842873, LOC103842879, LOC103842881, LOC103842896, LOC103842904, LOC103842933,
LOC103842934, LOC103842991, LOC103843008, LOC103843010, LOC103843017, LOC103843027, LOC103843028, LOC103843115, LOC103843172, LOC103843177, LOC103843180, LOC103843216, LOC103843257, LOC103843266, LOC103843280, LOC103843323, LOC103843356, LOC103843375, LOC103843376, LOC103843383, LOC103843387, LOC103843410, LOC103843422, LOC103843432, LOC103843434,
LOC103843464, LOC103843488, LOC103843497, LOC103843500, LOC103843515, LOC103843518, LOC103843528, LOC103843533, LOC103843541, LOC103843548, LOC103843560, LOC103843567, LOC103843588, LOC103843591, LOC103843593, LOC103843625, LOC103843633, LOC103843649, LOC103843655, LOC103843664, LOC103843671, LOC103843674, LOC103843678, LOC103843679, LOC103843691,
LOC103843692, LOC103843715, LOC103843720, LOC103843738, LOC103843765, LOC103843775, LOC103843781, LOC103843807, LOC103843815, LOC103843816, LOC103843830, LOC103843832, LOC103843859, LOC103843874, LOC103843890, LOC103843891, LOC103843909, LOC103843913, LOC103843914, LOC103843958, LOC103843987, LOC103844014, LOC103844015, LOC103844062, LOC103844063,
LOC103844064, LOC103844070, LOC103844091, LOC103844092, LOC103844099, LOC103844138, LOC103844178, LOC103844196, LOC103844228, LOC103844276, LOC103844323, LOC103844339, LOC103844371, LOC103844378, LOC103844400, LOC103844401, LOC103844411, LOC103844415, LOC103844442, LOC103844459, LOC103844463, LOC103844500, LOC103844506, LOC103844513, LOC103844515,
LOC103844547, LOC103844551, LOC103844558, LOC103844568, LOC103844587, LOC103844595, LOC103844602, LOC103844603, LOC103844605, LOC103844622, LOC103844642, LOC103844644, LOC103844681, LOC103844699, LOC103844730, LOC103844738, LOC103844752, LOC103844756, LOC103844776, LOC103844789, LOC103844794, LOC103844801, LOC103844834, LOC103844845, LOC103844868,
LOC103844980, LOC103845001, LOC103845003, LOC103845023, LOC103845033, LOC103845041, LOC103845042, LOC103845071, LOC103845095, LOC103845166, LOC103845185, LOC103845218, LOC103845221, LOC103845226, LOC103845247, LOC103845248, LOC103845250, LOC103845253, LOC103845262, LOC103845271, LOC103845276, LOC103845310, LOC103845311, LOC103845333, LOC103845335,
LOC103845343, LOC103845415, LOC103845416, LOC103845434, LOC103845454, LOC103845545, LOC103845554, LOC103845608, LOC103845612, LOC103845623, LOC103845634, LOC103845645, LOC103845657, LOC103845685, LOC103845686, LOC103845707, LOC103845712, LOC103845721, LOC103845738, LOC103845779, LOC103845782, LOC103845788, LOC103845791, LOC103845804, LOC103845810,
LOC103845848, LOC103845855, LOC103845867, LOC103845875, LOC103845893, LOC103845899, LOC103845918, LOC103845944, LOC103845954, LOC103845968, LOC103846013, LOC103846018, LOC103846022, LOC103846034, LOC103846076, LOC103846080, LOC103846109, LOC103846115, LOC103846119, LOC103846159, LOC103846160, LOC103846163, LOC103846168, LOC103846176, LOC103846194,
LOC103846201, LOC103846208, LOC103846234, LOC103846256, LOC103846258, LOC103846285, LOC103846286, LOC103846289, LOC103846293, LOC103846298, LOC103846309, LOC103846352, LOC103846357, LOC103846373, LOC103846374, LOC103846389, LOC103846391, LOC103846407, LOC103846409, LOC103846428, LOC103846430, LOC103846433, LOC103846463, LOC103846468, LOC103846474,
LOC103846476, LOC103846484, LOC103846498, LOC103846520, LOC103846523, LOC103846524, LOC103846528, LOC103846534, LOC103846579, LOC103846584, LOC103846587, LOC103846625, LOC103846694, LOC103846715, LOC103846753, LOC103846756, LOC103846757, LOC103846833, LOC103846844, LOC103846847, LOC103846909, LOC103846932, LOC103846943, LOC103846955, LOC103846968,
LOC103846980, LOC103847008, LOC103847030, LOC103847040, LOC103847052, LOC103847070, LOC103847073, LOC103847076, LOC103847083, LOC103847085, LOC103847086, LOC103847087, LOC103847088, LOC103847100, LOC103847114, LOC103847119, LOC103847121, LOC103847123, LOC103847133, LOC103847138, LOC103847174, LOC103847175, LOC103847180, LOC103847190, LOC103847201,
LOC103847205, LOC103847210, LOC103847215, LOC103847272, LOC103847273, LOC103847296, LOC103847307, LOC103847330, LOC103847333, LOC103847343, LOC103847348, LOC103847360, LOC103847362, LOC103847390, LOC103847399, LOC103847417, LOC103847419, LOC103847420, LOC103847433, LOC103847442, LOC103847452, LOC103847465, LOC103847475, LOC103847487, LOC103847507,
LOC103847523, LOC103847528, LOC103847529, LOC103847530, LOC103847541, LOC103847555, LOC103847558, LOC103847575, LOC103847586, LOC103847643, LOC103847651, LOC103847659, LOC103847662, LOC103847670, LOC103847692, LOC103847716, LOC103847749, LOC103847761, LOC103847768, LOC103847769, LOC103847772, LOC103847773, LOC103847775, LOC103847778, LOC103847790,
LOC103847817, LOC103847839, LOC103847841, LOC103847911, LOC103847914, LOC103847922, LOC103847926, LOC103847962, LOC103847980, LOC103848014, LOC103848030, LOC103848046, LOC103848074, LOC103848094, LOC103848135, LOC103848180, LOC103848195, LOC103848208, LOC103848231, LOC103848271, LOC103848285, LOC103848330, LOC103848353, LOC103848354, LOC103848375,
LOC103848400, LOC103848416, LOC103848447, LOC103848455, LOC103848481, LOC103848523, LOC103848579, LOC103848590, LOC103848593, LOC103848658, LOC103848673, LOC103848686, LOC103848727, LOC103848731, LOC103848735, LOC103848753, LOC103848768, LOC103848799, LOC103848802, LOC103848816, LOC103848859, LOC103848862, LOC103848880, LOC103848914, LOC103848915,
LOC103848917, LOC103848919, LOC103848933, LOC103848951, LOC103848972, LOC103848993, LOC103849000, LOC103849031, LOC103849057, LOC103849062, LOC103849071, LOC103849072, LOC103849078, LOC103849104, LOC103849118, LOC103849126, LOC103849145, LOC103849197, LOC103849243, LOC103849253, LOC103849266, LOC103849284, LOC103849286, LOC103849290, LOC103849310,
LOC103849316, LOC103849357, LOC103849359, LOC103849383, LOC103849401, LOC103849417, LOC103849421, LOC103849467, LOC103849481, LOC103849538, LOC103849564, LOC103849567, LOC103849598, LOC103849612, LOC103849615, LOC103849629, LOC103849634, LOC103849642, LOC103849653, LOC103849684, LOC103849691, LOC103849775, LOC103849809, LOC103849827, LOC103849829,
LOC103849841, LOC103849855, LOC103849859, LOC103849863, LOC103849864, LOC103849925, LOC103849936, LOC103849949, LOC103850030, LOC103850040, LOC103850053, LOC103850054, LOC103850073, LOC103850074, LOC103850077, LOC103850090, LOC103850098, LOC103850130, LOC103850151, LOC103850162, LOC103850170, LOC103850180, LOC103850233, LOC103850236, LOC103850272,
LOC103850296, LOC103850308, LOC103850312, LOC103850347, LOC103850349, LOC103850361, LOC103850401, LOC103850406, LOC103850415, LOC103850429, LOC103850436, LOC103850466, LOC103850471, LOC103850472, LOC103850487, LOC103850513, LOC103850542, LOC103850545, LOC103850560, LOC103850572, LOC103850573, LOC103850575, LOC103850602, LOC103850618, LOC103850640,
LOC103850671, LOC103850674, LOC103850676, LOC103850679, LOC103850680, LOC103850681, LOC103850688, LOC103850708, LOC103850713, LOC103850716, LOC103850721, LOC103850727, LOC103850774, LOC103850780, LOC103850782, LOC103850804, LOC103850821, LOC103850828, LOC103850862, LOC103850876, LOC103850882, LOC103850883, LOC103850909, LOC103850941, LOC103850953
